Organism: Hahella chejuensis KCTC 2396. Proteins placed by automatic annotation (unreviewed entries).

Sub-pathway: (S)-malate from isocitrate
Step 2 of 2: malate synthase (EC 2.3.3.9). Genes: glcB (HCH_01653, Q2SLG7)
  glyoxylate + acetyl-CoA + H2O = (S)-malate + CoA + H(+) [RHEA:18181]

Pathway: glyoxylate cycle (carbohydrate metabolism) in Hahella chejuensis KCTC 2396.
